Glioma - Sturnira hondurensis
KEGG pathway shon05214
Organism: Sturnira hondurensis (Eukaryotes > Animals > Mammals > Chiroptera)
Derived from the reference map by orthology, which does not show that the pathway is active here.
Class: Human Diseases > Cancer: specific types

Interactions and regulation (reference wiring, genes placed by orthology):
- EGF activates EGFR.
- EGFR activates PLCG1/PLCG2 and SHC1 group (SHC1, SHC2, SHC3, SHC4) by phosphorylation.
- EGFR activates PIK3CD group (PIK3CD, PIK3CB, PIK3R2, PIK3R3, PIK3R1, 118995662 [PIK3CA_B_D]).
- PLCG1/PLCG2 activates D-myo-Inositol 1,4,5-trisphosphate and Diacylglycerol.
- Diacylglycerol activates PRKCA/PRKCB/PRKCG.
- PRKCA/PRKCB/PRKCG indirectly activates HRAS/KRAS/NRAS.
- HRAS/KRAS/NRAS activates BRAF/RAF1/ARAF and PIK3CD group.
- PIK3CD group activates Phosphatidylinositol-3,4,5-trisphosphate.
- Phosphatidylinositol-3,4,5-trisphosphate activates AKT2/AKT1/AKT3.
- AKT2/AKT1/AKT3 activates MTOR by phosphorylation.
- BRAF/RAF1/ARAF activates MAP2K1/MAP2K2 by phosphorylation.
- MAP2K1/MAP2K2 activates MAPK3/MAPK1 by phosphorylation.
- SHC1 group activates GRB2.
- GRB2 activates SOS2/SOS1.
- SOS2/SOS1 activates HRAS/KRAS/NRAS.
- TGFA activates EGFR.
- PDGFA/PDGFB activates PDGFRA/PDGFRB.
- PDGFRA/PDGFRB activates PLCG1/PLCG2 and SHC1 group by phosphorylation.
- PDGFRA/PDGFRB activates PIK3CD group.
- IGF1 activates IGF1R.
- IGF1R activates PLCG1/PLCG2 and SHC1 group by phosphorylation.
- IGF1R activates PIK3CD group.
- Calcium cation activates CALM1 group (CALM1, CALML4, CALM3, CALML6, CALML3, CALM2, 118990028 [CALM], 118999921 [CALM], 119000796 [CALM], 119001010 [CALM]) and PRKCA/PRKCB/PRKCG.
- CALM1 group activates CAMK1G group (CAMK1G, CAMK1, CAMK1D, CAMK2D, CAMK2B, CAMK2A, CAMK2G, CAMK4).
- CAMK1G group indirectly activates HRAS/KRAS/NRAS.
- CDKN2A has lost its interaction with MDM2.
- MDM2 inhibits TP53.
- TP53 induces expression of CDKN1A.
- CDKN1A inhibits the complex of CCND1 + CDK4/CDK6.
- The complex of CCND1 + CDK4/CDK6 phosphorylates RB1.
- RB1 dissociates from E2F1/E2F2/E2F3.
- PTEN has lost its interaction with Phosphatidylinositol-3,4,5-trisphosphate.
- D-myo-Inositol 1,4,5-trisphosphate activates PLCG1/PLCG2.
- CDKN2A has lost its interaction with the complex of CCND1 + CDK4/CDK6.
- TP53 has lost its interaction with CDKN1A, GADD45G/GADD45B/GADD45A, BAK1, DDB2 and POLK.
- The complex of CCND1 + CDK4/CDK6 phosphorylates RB1.

Genes:
- PIK3CD (118986375): phosphatidylinositol 4,5-bisphosphate 3-kinase catalytic subunit delta isoform isoform X1 [K00922; EC 2.7.1.153]
- 118995662: phosphatidylinositol-4,5-bisphosphate 3-kinase catalytic subunit alpha/beta/delta [K00922; EC 2.7.1.153]
- PIK3CB (118997522): phosphatidylinositol 4,5-bisphosphate 3-kinase catalytic subunit beta isoform isoform X1 [K00922; EC 2.7.1.153]
- PTEN (118988011): phosphatidylinositol 3,4,5-trisphosphate 3-phosphatase and dual-specificity protein phosphatase PTEN [K01110; EC 3.1.3.16, 3.1.3.48, 3.1.3.67]
- PLCG1 (118985484): 1-phosphatidylinositol 4,5-bisphosphate phosphodiesterase gamma-1 isoform X1 [K01116; EC 3.1.4.11]
- CDK4 (118975891): cyclin-dependent kinase 4 [K02089; EC 2.7.11.22]
- CDK6 (119000945): cyclin-dependent kinase 6 [K02091; EC 2.7.11.22]
- CALM1 (118976572): calmodulin-1 [K02183]
- 118990028: calmodulin-1 [K02183]
- CALML4 (118992351): LOW QUALITY PROTEIN: calmodulin-like protein 4 [K02183]
- CALM3 (118995942): calmodulin-3 [K02183]
- CALML6 (118998106): calmodulin-like protein 6 [K02183]
- 118999921: calmodulin-alpha-like [K02183]
- 119000796: calmodulin-A-like [K02183]
- CALML3 (119000797): calmodulin-like protein 3 [K02183]
- 119001010: calmodulin-2/4 [K02183]
- CALM2 (119001255): calmodulin-2 [K02183]
- PIK3R2 (118975178): phosphatidylinositol 3-kinase regulatory subunit beta [K02649]
- PIK3R3 (118982454): phosphatidylinositol 3-kinase regulatory subunit gamma isoform X1 [K02649]
- PIK3R1 (118998595): phosphatidylinositol 3-kinase regulatory subunit alpha isoform X1 [K02649]
- PRKCA (119003729): protein kinase C alpha type [K02677; EC 2.7.11.13]
- HRAS (118982230): GTPase HRas isoform X1 [K02833]
- SOS2 (118992372): son of sevenless homolog 2 [K03099]
- SOS1 (119001478): son of sevenless homolog 1 isoform X1 [K03099]
- POLK (118977345): DNA polymerase kappa isoform X1 [K03511; EC 2.7.7.7]
- EGF (118977074): pro-epidermal growth factor isoform X1 [K04357]
- PDGFA (118995064): platelet-derived growth factor subunit A isoform X1 [K04359]
- EGFR (118983507): epidermal growth factor receptor isoform X1 [K04361; EC 2.7.10.1]
- PDGFRA (118978642): platelet-derived growth factor receptor alpha isoform X1 [K04363; EC 2.7.10.1]
- GRB2 (119000762): growth factor receptor-bound protein 2 [K04364]
- BRAF (118989073): serine/threonine-protein kinase B-raf isoform X1 [K04365; EC 2.7.11.1]
- RAF1 (118990300): RAF proto-oncogene serine/threonine-protein kinase [K04366; EC 2.7.11.1]
- MAP2K1 (118992336): dual specificity mitogen-activated protein kinase kinase 1 [K04368; EC 2.7.12.2]
- MAP2K2 (118984505): dual specificity mitogen-activated protein kinase kinase 2 isoform X1 [K04369; EC 2.7.12.2]
- MAPK3 (119000423): mitogen-activated protein kinase 3 [K04371; EC 2.7.11.24]
- MAPK1 (119001903): mitogen-activated protein kinase 1 [K04371; EC 2.7.11.24]
- GADD45G (118978970): growth arrest and DNA damage-inducible protein GADD45 gamma [K04402]
- GADD45B (118984458): growth arrest and DNA damage-inducible protein GADD45 beta [K04402]
- GADD45A (118984673): growth arrest and DNA damage-inducible protein GADD45 alpha [K04402]
- TP53 (118974748): cellular tumor antigen p53 [K04451]
- AKT2 (118988089): RAC-beta serine/threonine-protein kinase [K04456; EC 2.7.11.1]
- AKT1 (118988441): RAC-alpha serine/threonine-protein kinase [K04456; EC 2.7.11.1]
- AKT3 (119003271): RAC-gamma serine/threonine-protein kinase [K04456; EC 2.7.11.1]
- CCND1 (118998396): G1/S-specific cyclin-D1 [K04503]
- CAMK2D (118980016): calcium/calmodulin-dependent protein kinase type II subunit delta isoform X1 [K04515; EC 2.7.11.17]
- CAMK2B (118983461): calcium/calmodulin-dependent protein kinase type II subunit beta isoform X1 [K04515; EC 2.7.11.17]
- CAMK2A (118986155): calcium/calmodulin-dependent protein kinase type II subunit alpha isoform X1 [K04515; EC 2.7.11.17]
- CAMK2G (118993496): calcium/calmodulin-dependent protein kinase type II subunit gamma isoform X1 [K04515; EC 2.7.11.17]
- IGF1R (118992013): insulin-like growth factor 1 receptor isoform X1 [K05087; EC 2.7.10.1]
- PDGFRB (118986157): platelet-derived growth factor receptor beta [K05089; EC 2.7.10.1]
- IGF1 (119002367): insulin-like growth factor I isoform X1 [K05459]
- PLCG2 (118983037): 1-phosphatidylinositol 4,5-bisphosphate phosphodiesterase gamma-2 isoform X1 [K05859; EC 3.1.4.11]
- CAMK4 (118977337): calcium/calmodulin-dependent protein kinase type IV [K05869; EC 2.7.11.17]
- SHC1 (118990179): SHC-transforming protein 1 isoform X1 [K06279]
- RB1 (118983966): retinoblastoma-associated protein isoform X1 [K06618]
- E2F3 (118981164): transcription factor E2F3 isoform X1 [K06620]
- CDKN2A (118984061): cyclin-dependent kinase inhibitor 2A isoform X1 [K06621]
- CDKN1A (118998962): cyclin-dependent kinase inhibitor 1 [K06625]
- MDM2 (118989366): E3 ubiquitin-protein ligase Mdm2 isoform X1 [K06643; EC 2.3.2.27]
- MTOR (118986352): serine/threonine-protein kinase mTOR [K07203; EC 2.7.11.1]
- KRAS (118978497): GTPase KRas isoform X1 [K07827]
- NRAS (118981977): GTPase NRas [K07828]
- TGFA (118988493): protransforming growth factor alpha [K08774]
- CAMK1G (118974246): calcium/calmodulin-dependent protein kinase type 1G [K08794; EC 2.7.11.17]
- CAMK1 (118993351): calcium/calmodulin-dependent protein kinase type 1 [K08794; EC 2.7.11.17]
- CAMK1D (119000844): calcium/calmodulin-dependent protein kinase type 1D isoform X1 [K08794; EC 2.7.11.17]
- ARAF (118998301): serine/threonine-protein kinase A-Raf isoform X1 [K08845; EC 2.7.11.1]
- E2F2 (118977797): transcription factor E2F2 [K09389]
- DDB2 (118974481): DNA damage-binding protein 2 isoform X1 [K10140]
- BAK1 (118991499): bcl-2 homologous antagonist/killer [K14021]
- PDGFB (119002339): platelet-derived growth factor subunit B isoform X1 [K17386]
- SHC2 (118984370): SHC-transforming protein 2 [K17447]
- SHC3 (118993733): SHC-transforming protein 3 [K17448]
- SHC4 (118992600): SHC-transforming protein 4 [K17449]
- E2F1 (118985966): transcription factor E2F1 [K17454]
- PRKCB (119004000): protein kinase C beta type isoform X1 [K19662; EC 2.7.11.13]
- PRKCG (118986634): protein kinase C gamma type isoform X1 [K19663; EC 2.7.11.13]
